DTDP-L-rhamnose biosynthesis in Actibacterium naphthalenivorans

Class: Carbohydrate biosynthesis. Proteins placed by automatic annotation (unreviewed entries).

Member: dTDP-4-dehydrorhamnose 3,5-epimerase (EC 5.1.3.13). Genes: GGR17_001565 (A0A840C768)
  dTDP-4-dehydro-6-deoxy-alpha-D-glucose = dTDP-4-dehydro-beta-L-rhamnose [RHEA:16969]
Member: dTDP-4-dehydrorhamnose reductase (EC 1.1.1.133). Genes: GGR17_001563 (A0A840CCH4)
  dTDP-beta-L-rhamnose + NADP(+) = dTDP-4-dehydro-beta-L-rhamnose + NADPH + H(+) [RHEA:21796]
